IMP biosynthesis via salvage pathway in Ceratocystis platani

Class: Purine metabolism. Proteins placed by automatic annotation (unreviewed entries).

Other members. Genes: ada1 (CFO_g1514, A0A0F8B644)
